Protein modification > phosphorylation > CMGC protein kinase superfamily > CK-II protein kinase heterodimer > catalytic subunit alpha
Tarenaya hassleriana, MapMan bin assignment (PLAZA 5.0)

Identifier: 18.4.3.9.1
Parent bin: Protein modification > phosphorylation > CMGC protein kinase superfamily > CK-II protein kinase heterodimer

Genes assigned to this bin (5):
THA.LOC104807623, THA.LOC104807626, THA.LOC104819875, THA.LOC104821234, THA.LOC104827539
